Vesicle trafficking > endomembrane trafficking > PI3-kinase vesicle nucleation complex I/II > VPS15 regulatory component
Ostreococcus lucimarinus, MapMan bin assignment (Mercator4 X4, Ensembl Plants 39)

Identifier: 22.6.1.3
Parent bin: Vesicle trafficking > endomembrane trafficking > PI3-kinase vesicle nucleation complex I/II

Genes assigned to this bin (1):
- OSTLU_30739 (predicted protein)
